Lipid metabolism > lipid trafficking > endoplasmic reticulum-plasma membrane lipid transfer > lipid transfer protein (ORP3a)
Lactuca sativa, MapMan bin assignment (PLAZA 5.0)

Identifier: 5.8.1.1
Parent bin: Lipid metabolism > lipid trafficking > endoplasmic reticulum-plasma membrane lipid transfer

Genes assigned to this bin (2):
- Lsat_1_v5_gn_7_12200
- Lsat_1_v5_gn_3_126481
